AGORA2 Peptoniphilus senegalensis JC140: Reactions with no subsystem
Organism: Peptoniphilus senegalensis JC140
2 reactions.

- Hydrogen sulfide + O-Phospho-L-serine <=> L-cysteine + phosphate in the cytoplasm. O-phospho-L-serine:hydrogen-sulfide, no gene assigned.
- 0.0079397 10-Formyltetrahydrofolate + 0.0079397 2-Demethylmenaquinone 8 + 0.0079397 5-Methyltetrahydrofolate + 0.0079397 acyl carrier protein + 0.0018061 Peptidoglycan polymer (n subunits) + 0.0079397 Adenosylcobalamin + 0.0018061 Anteisoheptadecanoyllipoteichoic acid (n=24), linked, unsubstituted + 0.0018061 Anteisoheptadecanoyllipoteichoic acid (n=24), linked, N-acetyl-D-glucosamine + 0.0018061 Anteisoheptadecanoyllipoteichoic acid (n=24), linked, D-alanine substituted + 0.0018061 Anteisoheptadecanoyllipoteichoic acid (n=24), linked, glucose substituted + 0.26756 L-alanine + 0.0079397 S-Adenosyl-L-methionine + 0.1934 L-arginine + 0.14833 L-asparagine + 0.14833 L-aspartate + 41.2914 ATP + 0.0079397 calcium(2+) + 0.0079397 Chloride + 0.0085871 cardiolipin (tetraoctadecanoyl, n-C18:0) + 0.0085871 cardiolipin (14-methyl-hexadecanoyl, anteiso-C17) + 0.0085871 cardiolipin (15-methyl-hexadecanoyl, iso-C17) + 0.0079397 CoA + 0.0079397 Co2+ + 0.026124 CTP + 0.0079397 Cu2+ + 0.056954 L-cysteine + 0.017874 dATP + 0.0090041 dCTP + 0.0090041 dGTP + DNA replication + 0.017874 dTTP + 0.0079397 FAD + 0.0079397 Fe2+ + 0.0079397 Fe3+ + 0.261 L-glutamine + 0.261 L-glutamate + 0.40933 Glycine + 0.0018061 glycerol teichoic acid (n=45), linked, unsubstituted + 0.0018061 glycerol teichoic acid (n=45), linked, D-ala substituted + 0.0018061 glycerol teichoic acid (n=45), linked, glucose substituted + 0.0079397 Reduced glutathione + 0.042403 GTP + 41.257 H+ + 0.081948 L-histidine + 0.0018061 Isoheptadecanoyllipoteichoic acid (n=24), linked, unsubstituted + 0.0018061 Isoheptadecanoyllipoteichoic acid (n=24), linked, N-acetyl-D-glucosamine + 0.0018061 Isoheptadecanoyllipoteichoic acid (n=24), linked, D-alanine substituted + 0.0018061 Isoheptadecanoyllipoteichoic acid (n=24), linked, glucose substituted + 0.27043 L-isoleucine + 0.0079397 potassium + 0.34746 L-leucine + 0.3237 L-lysine + 0.1135 L-methionine + 0.0079397 magnesium + 0.0079397 Mn2+ + 0.0079397 Menaquinone 8 + 0.0079397 NAD+ + 0.0079397 NADP+ + 0.0085871 phosphatidylethanolamine (dioctadecanoyl, n-C18:0) + 0.0085871 Phosphatidylethanolamine (14-methyl-hexadecanoyl, anteiso-C17) + 0.0085871 Phosphatidylethanolamine (15-methyl-hexadecanoyl, iso-C17) + 0.0085871 Phosphatidylglycerol (dioctadecanoyl, n-C18:0) + 0.0085871 Phosphatidylglycerol (14-methyl-hexadecanoyl, anteiso-C17) + 0.0085871 Phosphatidylglycerol (15-methyl-hexadecanoyl, iso-C17) + 0.17619 L-phenylalanine + 0.0079397 Protoheme + 0.16103 L-proline + Protein biosynthesis + 0.0079397 Putrescine + 0.0079397 Pyridoxal 5-phosphate + 0.0079397 Ubiquinone-8 + 0.0079397 Riboflavin + RNA transcription + 0.21675 L-serine + 0.0079397 Siroheme + 0.0079397 sulfate + 0.0079397 Spermidine + 0.0018061 Stearoyllipoteichoic acid (n=24), linked, unsubstituted + 0.0018061 Stearoyllipoteichoic acid (n=24), linked, N-acetyl-D-glucosamine + 0.0018061 Stearoyllipoteichoic acid (n=24), linked, D-alanine substituted + 0.0018061 Stearoyllipoteichoic acid (n=24), linked, glucose substituted + 0.0018061 minor teichoic acid (acetylgalactosamine glucose phosphate, n=30) + 0.0079397 5,6,7,8-Tetrahydrofolate + 0.0079397 Thiamine diphosphate + 0.18684 L-threonine + 0.054496 L-tryptophan + 0.11104 L-tyrosine + 0.0018061 Undecaprenyl diphosphate + 0.028225 UTP + 0.30772 L-valine + 0.0079397 Zinc => 0.0072242 Peptidoglycan polymer (n-1 subunits) + 41.257 ADP + 0.0079397 apoprotein + Produced biomass + 0.0079397 Cobinamide + 0.0079397 5,6-Dimethylbenzimidazole + 45.354 H2O + 41.2491 phosphate + 0.1849 Diphosphate in the cytoplasm. bio1, no gene assigned.